Organism: Brachybacterium alimentarium. Proteins placed by automatic annotation (unreviewed entries).

Member: glucuronate isomerase (EC 5.3.1.12). Genes: CIK66_08445 (A0A2A3YJ21)
  D-glucuronate = D-fructuronate [RHEA:13049]

Pathway: pentose and glucuronate interconversion (carbohydrate metabolism) in Brachybacterium alimentarium.
